One subsystem of EMBL GEMs Salegentibacter echinorum DSM 24579, a genome-scale metabolic model of Salegentibacter echinorum DSM 24579: 12 reactions and 22 genes.
The model file names no subsystems; reactions are grouped by the subsystem or pathway that their identifiers have in BiGG, VMH, KEGG or MetaCyc, so a group may be only a fragment of its pathway.

reaction | equation | compartment | EC | gene rule | PMID
Alanyl aminopeptidase (cys-gly) | Cys-Gly + H2O -> L-Cysteine + Glycine | cytosol | 3.4.13.18 | WP_072876014.1 or WP_072876222.1 or WP_072876460.1 or WP_072879002.1 | -
Cysteine Desulfhydrase | L-Cysteine + H2O -> Hydrogen sulfide + Ammonium + Pyruvate | cytosol | 4.4.1.8 | WP_072878579.1 or WP_072881645.1 | -
Cysteine synthase | O-Acetyl-L-serine + Hydrogen sulfide -> Acetate + L-Cysteine + H+ | cytosol | 2.5.1.65 | WP_072876684.1 or WP_072878569.1 or WP_072879803.1 or WP_072881083.1 | -
Cysteine desulfurase | L-Cysteine -> L-Alanine + Sulfur | cytosol | - | WP_072876460.1 | -
Cysteine transaminase | 2-Oxoglutarate + L-Cysteine <-> L-Glutamate + Mercaptopyruvate | cytosol | 2.6.1.3 | WP_072878605.1 | -
Sulfate adenyltransferase | ATP + GTP + H2O + Sulfate -> Adenosine 5'-phosphosulfate + GDP + Phosphate + Diphosphate | cytosol | 2.7.7.4 | WP_072880535.1 or (WP_072878097.1 and WP_072878587.1) | -
Adenylyl-sulfate kinase | Adenosine 5'-phosphosulfate + ATP -> ADP + H+ + 3'-Phosphoadenylyl sulfate | cytosol | 2.7.1.25 | WP_072878091.1 or WP_072880846.1 or (WP_072878097.1 and WP_072878587.1) | -
Phosphoadenylyl-sulfate reductase (thioredoxin) | 3'-Phosphoadenylyl sulfate + Reduced thioredoxin -> 2 H+ + Adenosine 3',5'-bisphosphate + Sulfite + Oxidized thioredoxin | cytosol | 1.8.4.8 | WP_072878585.1 or WP_072881778.1 or (WP_072878585.1 and WP_072880082.1) or (WP_072878585.1 and WP_072881778.1) | -
3',5'-bisphosphate nucleotidase | H2O + Adenosine 3',5'-bisphosphate -> AMP + Phosphate | cytosol | 3.1.3.7 | WP_072877526.1 or WP_072878410.1 | -
Serine O-acetyltransferase | Acetyl-CoA + L-Serine <-> O-Acetyl-L-serine + CoA | cytosol | 2.3.1.30 | WP_072879805.1 | -
O-acetyl-L-serine sulfhydrylase | O-Acetyl-L-serine + Thiosulfate -> Acetate + S-Sulfo-L-cysteine | cytosol | 2.5.1.47 | WP_072879803.1 | -
S-sulfo-L-cysteine sulfite lyase | 2 Reduced glutathione + S-Sulfo-L-cysteine -> L-Cysteine + Oxidized glutathione + H+ + Sulfite | cytosol | - | - | -

Subsystem: Cysteine Metabolism